Organism: Durio zibethinus
Source: MapMan bin assignment (PLAZA 5.0)

Genes assigned to this bin (1):
- Duzib147G0355

MapMan bin: Multi-process regulation > Programmed Cell Death (PCD) system > CPR5-CKI signalling pathway > regulatory nucleoporin (CPR5)
Identifier: 27.2.9.1
Parent bin: Multi-process regulation > Programmed Cell Death (PCD) system > CPR5-CKI signalling pathway
